Cellular respiration > oxidative phosphorylation > NADH dehydrogenase complex > non-core modules > alpha subcomplex > component NDUFA9
Allium sativum, MapMan bin assignment (PLAZA 5.0)

Identifier: 2.4.1.4.1.8
Parent bin: Cellular respiration > oxidative phosphorylation > NADH dehydrogenase complex > non-core modules > alpha subcomplex

Genes assigned to this bin (2):
- Asa3G02047
- Asa0G04094
